GLP-1 in pancreatic islet cells
Canis familiaris pathway, WikiPathways WP5447
This pathway was inferred from Homo sapiens pathway WP5447.gpml (WP5447_r140925) with a 88.0% conversion rate.
Classified as: facilitative sugar transporter mediated glucose transport pathway; insulin secretion pathway; insulin secreting cell; glucagon-like peptide-1 biosynthetic pathway; type B pancreatic cell; pancreatic A cell; signaling pathway

Factors in GLP-1 production in pancreatic alpha cells, and the hypothetical function of resulting GLP-1 in pancreatic beta cells.  Glucagon-like peptide-1 (GLP-1) is a short protein that suppresses feeding and helps manage glucose levels in diabetes.  It is encoded by the GCG gene.  Based on Figure 3 in https://www.ncbi.nlm.nih.gov/pmc/articles/PMC9190119.

How the pathway is wired:
- Glucose leads to SLC2A1
- Glucose leads to IL6
- SLC2A1 leads to GCG
- GCG -> GLP-1 (transcription/translation)
- GLP-1 leads to GLP1R (dashed line)
- GLP1R leads to INS
- INS -> INS (transcription/translation)
- INS leads to Proliferation
- IL6 leads to IL6R
- IL6R leads to GCG
- (Metabolic stress, Systematic inflammation, Exercise, Hyperglycemia, Obesity, Diabetes) leads to IL6
- Glucose leads to SLC2A2
- SLC2A2 leads to INS

Members (7): INS, GLP1R, GCG, IL6, IL6R, SLC2A1, SLC2A2

Compounds: Glucose (ChEBI 17234)

Diagram labels: Pancreatic islet; Alpha cell; Beta cell
References:
- Davis EM et al. (2020) Glucagon-like peptide-1: Actions and influence on pancreatic hormone function Comprehensive Physiology. PMID 32163198